Cell wall organisation > hemicellulose > xylan > modification and degradation > endo-beta-1,4-xylanase
Actinidia chinensis, MapMan bin assignment (PLAZA 5.0)

Identifier: 21.2.2.2.4
Parent bin: Cell wall organisation > hemicellulose > xylan > modification and degradation

Genes assigned to this bin (2):
- Actinidia19280
- Actinidia10241
